Organism: Advenella kashmirensis W13003. Proteins placed by automatic annotation (unreviewed entries).

Sub-pathway: L-tryptophan from chorismate
Step 1 of 5: anthranilate synthase (EC 4.1.3.27). Genes: trpE (W822_09950, V8QU18)
  chorismate + L-glutamine = anthranilate + pyruvate + L-glutamate + H(+) [RHEA:21732]
Step 2 of 5: anthranilate phosphoribosyltransferase (EC 2.4.2.18). Genes: trpD (W822_09940, V8QUZ0)
  N-(5-phospho-beta-D-ribosyl)anthranilate + diphosphate = 5-phospho-alpha-D-ribose 1-diphosphate + anthranilate [RHEA:11768]
Step 3 of 5: phosphoribosylanthranilate isomerase (EC 5.3.1.24). Genes: trpF (W822_16200, V8QSF0)
  N-(5-phospho-beta-D-ribosyl)anthranilate = 1-(2-carboxyphenylamino)-1-deoxy-D-ribulose 5-phosphate [RHEA:21540]
Step 4 of 5: indole-3-glycerol-phosphate synthase (EC 4.1.1.48). Genes: trpC (W822_09935, V8QVU5)
  1-(2-carboxyphenylamino)-1-deoxy-D-ribulose 5-phosphate + H(+) = (1S,2R)-1-C-(indol-3-yl)glycerol 3-phosphate + CO2 + H2O [RHEA:23476]
Step 5 of 5: tryptophan synthase (EC 4.2.1.20). Genes: trpA (W822_12760, V8QQT7), trpB (W822_12755, V8QRQ3), trpA (W822_03045, V8QXT0), trpB (W822_03050, V8QYS0)
  (1S,2R)-1-C-(indol-3-yl)glycerol 3-phosphate + L-serine = D-glyceraldehyde 3-phosphate + L-tryptophan + H2O [RHEA:10532]

Pathway: L-tryptophan biosynthesis (amino-acid biosynthesis) in Advenella kashmirensis W13003.
